NAD(+) biosynthesis in Legionella antarctica

Class: Cofactor biosynthesis. Proteins placed by automatic annotation (unreviewed entries).

Sub-pathway: deamido-NAD(+) from nicotinate D-ribonucleotide
Step 1 of 1: nicotinate-nucleotide adenylyltransferase (EC 2.7.7.18). Genes: nadD (TUM19329_16430, A0A6F8T5H7)
  nicotinate beta-D-ribonucleotide + ATP + H(+) = deamido-NAD(+) + diphosphate [RHEA:22860]

Sub-pathway: NAD(+) from deamido-NAD(+) (L-Gln route)
Step 1 of 1: NAD(+) synthase (glutamine-hydrolyzing) (EC 6.3.5.1). Genes: nadE (TUM19329_12310, A0A6F8T3Y8)
  deamido-NAD(+) + L-glutamine + ATP + H2O = L-glutamate + AMP + diphosphate + NAD(+) + H(+) [RHEA:24384]

Sub-pathway: iminoaspartate from L-aspartate (oxidase route)
Step 1 of 1: L-aspartate oxidase (EC 1.4.3.16). Genes: nadB1 (TUM19329_13620, A0A6F8T3F7)
  L-aspartate + O2 = iminosuccinate + H2O2 [RHEA:25876]

Sub-pathway: quinolinate from L-kynurenine
Step 1 of 3: kynurenine 3-monooxygenase (EC 1.14.13.9). Genes: kmo (TUM19329_23210, A0A6F8T739)
  L-kynurenine + NADPH + O2 + H(+) = 3-hydroxy-L-kynurenine + NADP(+) + H2O [RHEA:20545]

Not placed at a step:
Other members. Genes: nadA (TUM19329_13610, A0A6F8T4C0), nadC (TUM19329_13670, A0A6F8T4W7)
